A KEGG organism pathway
Organism: Solitalea canadensis (Prokaryotes > Bacteria > Bacteroidota > Solitalea)
The steps and any description are KEGG's general ones. This genome's genes are matched to them by orthology.

## Interactions and regulation (reference wiring, genes placed by orthology)
  Key: -> activation, -| inhibition, => induced expression, =| repressed expression, --- binding, -+- dissociation, ..> indirect effect, -/- lost interaction, ... state change.
  Solca_2097 [MMAB] -> Cob(II)alamin (binding/association)
  Cobamide coenzyme -> Solca_3076 [MUT]/Solca_3077 [MUT]
  Cobamide coenzyme --- Solca_3067 [MMAA]/Solca_3477 [MMAA]
  Solca_3067 [MMAA]/Solca_3477 [MMAA] --- Solca_3076 [MUT]/Solca_3077 [MUT]

## Genes
  Solca_2097: ATP:cob(I)alamin adenosyltransferase [K00798; EC 2.5.1.17]
  Solca_3067: LAO/AO transport system ATPase [K07588; EC 3.6.5.-]
  Solca_3477: LAO/AO transport system ATPase [K07588; EC 3.6.5.-]
  Solca_3076: methylmalonyl-CoA mutase, N-terminal domain/subunit [K01847; EC 5.4.99.2]
  Solca_3077: methylmalonyl-CoA mutase [K01847; EC 5.4.99.2]
  Solca_3209: 5-methyltetrahydrofolate--homocysteine methyltransferase [K00548; EC 2.1.1.13]

This pathway is Cobalamin transport and metabolism - Solitalea canadensis.
KEGG pathway scn04980
Class: Organismal Systems > Digestive system
